EMBL GEMs Porphyrobacter cryptus DSM 12079: Carbohydrates and related molecules
Organism: Porphyrobacter cryptus DSM 12079
4 reactions and 3 genes.
The model file names no subsystems; reactions are grouped by the subsystem or pathway that their identifiers have in BiGG, VMH, KEGG or MetaCyc, so a group may be only a fragment of its pathway.

- H2O + NAD+ + Propanal -> 2 H+ + NADH + Propionate (n-C3:0) in the cytosol. Aldehyde dehydrogenase  propanal  NAD, encoded by WP_027442358.1.
- H2O + Formamide -> Formate + Ammonium in the cytosol. FORAMD (EC 3.5.1.49), encoded by WP_027442266.1.
- 2-Methylcitrate <-> Methylisocitrate in the cytosol. Methyl cis aconitase, no gene assigned.
- 2 H2O + Dextrin -> 2 D-Glucose in the cytosol. Maltodextrin glucosidase  dextrin, encoded by WP_036857982.1.

Genes: WP_027442358.1, WP_027442266.1, WP_036857982.1